# Taurine and hypotaurine metabolism - Idiomarina loihiensis GSL 199
KEGG pathway ili00430
Organism: Idiomarina loihiensis GSL 199 (Prokaryotes > Bacteria > other Gammaproteobacteria > Idiomarina)
Derived from the reference map by orthology, which does not show that the pathway is active here.
Class: Metabolism > Metabolism of other amino acids

Reactions
  L-Glutamate => 2-Oxoglutarate. L-Glutamate + NAD+ + H2O <=> 2-Oxoglutarate + Ammonia + NADH + H+ (R00243, EC 1.4.1.2). Catalysed by glutamate dehydrogenase: K734_06430.
  Taurine => 5-L-Glutamyl-taurine. (5-L-Glutamyl)-peptide + Taurine <=> Peptide + 5-L-Glutamyl-taurine (R01687, EC 2.3.2.2). Catalysed by gamma-glutamyltranspeptidase / glutathione hydrolase: K734_03590, K734_03705.
  L-Alanine <=> Pyruvate. L-Alanine + NAD+ + H2O <=> Pyruvate + Ammonia + NADH + H+ (R00396, EC 1.4.1.1). Catalysed by alanine dehydrogenase: K734_03350.
